A KEGG organism pathway
Organism: Sulfitobacter sp. SK012 (Prokaryotes > Bacteria > Alphaproteobacteria > Sulfitobacter)
Projected from a reference pathway through KEGG orthologs, so not all of it need apply to this organism.

Reaction sequence 1:
1. Pyruvate + Thiamin diphosphate => 2-(alpha-Hydroxyethyl)thiamine diphosphate. Pyruvate + Thiamin diphosphate <=> 2-(alpha-Hydroxyethyl)thiamine diphosphate + CO2 (R00014, EC 1.2.4.1). Catalysed by pyruvate dehydrogenase E1 component subunit alpha: pdhA (C1J03_13980); pyruvate dehydrogenase E1 component subunit beta: C1J03_13985.
2. 2-(alpha-Hydroxyethyl)thiamine diphosphate + Enzyme N6-(lipoyl)lysine <=> [Dihydrolipoyllysine-residue acetyltransferase] S-acetyldihydrolipoyllysine + Thiamin diphosphate (R03270, EC 1.2.4.1). Catalysed by pyruvate dehydrogenase E1 component subunit alpha: pdhA; pyruvate dehydrogenase E1 component subunit beta: C1J03_13985.
3. [Dihydrolipoyllysine-residue acetyltransferase] S-acetyldihydrolipoyllysine <=> Acetyl-CoA + Enzyme N6-(dihydrolipoyl)lysine. Acetyl-CoA + Enzyme N6-(dihydrolipoyl)lysine <=> CoA + [Dihydrolipoyllysine-residue acetyltransferase] S-acetyldihydrolipoyllysine (R02569, EC 2.3.1.12). Catalysed by pyruvate dehydrogenase E2 component (dihydrolipoyllysine-residue acetyltransferase): C1J03_23995, C1J03_13990.
  Alternative to steps 1-3: Pyruvate => Acetyl-CoA. Pyruvate + CoA + NAD+ <=> Acetyl-CoA + CO2 + NADH + H+ (R00209, EC 1.2.1.104). Catalysed by pyruvate dehydrogenase E1 component subunit alpha: pdhA; pyruvate dehydrogenase E1 component subunit beta: C1J03_13985; dihydrolipoyl dehydrogenase: lpdA (C1J03_07160), lpdA (C1J03_24350), lpdA (C1J03_13890), lpdA (C1J03_18255); pyruvate dehydrogenase E2 component (dihydrolipoyllysine-residue acetyltransferase): C1J03_23995, C1J03_13990.
4. Enzyme N6-(dihydrolipoyl)lysine <=> Enzyme N6-(lipoyl)lysine. Enzyme N6-(dihydrolipoyl)lysine + NAD+ <=> Enzyme N6-(lipoyl)lysine + NADH + H+ (R07618, EC 1.8.1.4). Catalysed by dihydrolipoyl dehydrogenase: lpdA.

Reaction sequence 2:
1. Acetyl-CoA <=> Acetyl phosphate. Acetyl-CoA + Orthophosphate <=> CoA + Acetyl phosphate (R00230, EC 2.3.1.8). Catalysed by phosphate acetyltransferase: pta (C1J03_21160), C1J03_23965.
2. Acetyl phosphate <=> Acetate. ATP + Acetate <=> ADP + Acetyl phosphate (R00315, EC 2.7.2.1). Catalysed by acetate kinase: C1J03_23970.

Reaction sequence 3:
1. (S)-Malate <=> Pyruvate + CO2. (S)-Malate + NADP+ <=> Pyruvate + CO2 + NADPH + H+ (R00216, EC 1.1.1.40). Catalysed by malate dehydrogenase (oxaloacetate-decarboxylating)(NADP+): C1J03_00455, C1J03_04730.
2. Pyruvate <=> Phosphoenolpyruvate. ATP + Pyruvate + Orthophosphate <=> AMP + Phosphoenolpyruvate + Diphosphate (R00206, EC 2.7.9.1). Catalysed by pyruvate, orthophosphate dikinase: C1J03_15945.

Further reactions:
  Oxaloacetate <=> (S)-Malate. (S)-Malate + NAD+ <=> Oxaloacetate + NADH + H+ (R00342, EC 1.1.1.37). Catalysed by malate dehydrogenase: mdh (C1J03_18175).
  Phosphoenolpyruvate => Pyruvate. ATP + Pyruvate <=> ADP + Phosphoenolpyruvate (R00200, EC 2.7.1.40). Catalysed by pyruvate kinase: pyk (C1J03_02265).
  Pyruvate => Acetyl phosphate. Pyruvate + Orthophosphate + Oxygen <=> Acetyl phosphate + Hydrogen peroxide + CO2 (R00207, EC 1.2.3.3). Catalysed by pyruvate oxidase: C1J03_11960.
  Acetate <=> Acetyl adenylate. ATP + Acetate <=> Diphosphate + Acetyl adenylate (R00316, EC 6.2.1.1). Catalysed by acetyl-CoA synthetase: acs (C1J03_15715), C1J03_23985, C1J03_08570.
  Acetyl adenylate <=> Acetyl-CoA. Acetyl adenylate + CoA <=> AMP + Acetyl-CoA (R00236, EC 6.2.1.1). Catalysed by acetyl-CoA synthetase: acs, C1J03_23985, C1J03_08570.
  Acetyl-CoA => Acetoacetyl-CoA. 2 Acetyl-CoA <=> CoA + Acetoacetyl-CoA (R00238, EC 2.3.1.9). Catalysed by acetyl-CoA C-acetyltransferase: C1J03_23250, C1J03_19695, C1J03_04330, C1J03_24320, C1J03_04800, C1J03_02045, C1J03_02375.
  Acetyl-CoA => (S)-Malate. (S)-Malate + CoA <=> Acetyl-CoA + H2O + Glyoxylate (R00472, EC 2.3.3.9). Catalysed by malate synthase: C1J03_08430.
  Pyruvate => Oxaloacetate. ATP + Pyruvate + HCO3- <=> ADP + Orthophosphate + Oxaloacetate (R00344, EC 6.4.1.1). Catalysed by pyruvate carboxylase: C1J03_08200.
  Acetyl-CoA => Malonyl-CoA. ATP + Acetyl-CoA + HCO3- <=> ADP + Orthophosphate + Malonyl-CoA (R00742, EC 6.4.1.2). Catalysed by acetyl-CoA carboxylase, biotin carboxylase subunit: accC (C1J03_14285); acetyl-CoA carboxylase carboxyl transferase subunit alpha: C1J03_02220; acetyl-CoA carboxylase carboxyl transferase subunit beta: C1J03_01655; acetyl-CoA carboxylase biotin carboxyl carrier protein: accB (C1J03_14280).
  Acetyl-CoA <=> Acetate. Acetyl-CoA + Propanoate <=> Acetate + Propanoyl-CoA (R00928, EC 2.8.3.1). Catalysed by propionate CoA-transferase: C1J03_22860.
  Acetyl-CoA => alpha-Isopropylmalate. alpha-Isopropylmalate + CoA <=> Acetyl-CoA + 3-Methyl-2-oxobutanoic acid + H2O (R01213, EC 2.3.3.13). Catalysed by 2-isopropylmalate synthase: C1J03_20280, C1J03_09255.
  (R)-Lactate => Pyruvate. (R)-Lactate + 2 Ferricytochrome c <=> Pyruvate + 2 Ferrocytochrome c + 2 H+ (R00197, EC 1.1.2.4). Catalysed by D-lactate dehydrogenase (cytochrome): C1J03_19235, C1J03_24390, C1J03_24930, C1J03_18540.
  Oxaloacetate <=> Phosphoenolpyruvate. ATP + Oxaloacetate <=> ADP + Phosphoenolpyruvate + CO2 (R00341, EC 4.1.1.49). Catalysed by phosphoenolpyruvate carboxykinase (ATP): C1J03_02900.
  Phosphoenolpyruvate => Pyruvate. Nucleoside triphosphate + Pyruvate <=> NDP + Phosphoenolpyruvate (R02320, EC 2.7.1.40). Catalysed by pyruvate kinase: pyk.
  (S)-Malate <=> Fumarate. (S)-Malate <=> Fumarate + H2O (R01082, EC 4.2.1.2). Catalysed by fumarate hydratase, class II: fumC (C1J03_10630).
  (S)-Lactate => Pyruvate. (S)-Lactate + 2 Ferricytochrome c <=> Pyruvate + 2 Ferrocytochrome c + 2 H+ (R00196, EC 1.1.2.3). Catalysed by L-lactate dehydrogenase (cytochrome): C1J03_08205, C1J03_24435, lldD (C1J03_05255).
  Acetaldehyde <=> Acetate. Acetaldehyde + NAD+ + H2O <=> Acetate + NADH + H+ (R00710, EC 1.2.1.3). Catalysed by aldehyde dehydrogenase (NAD+): C1J03_24855, C1J03_21545, C1J03_02090, C1J03_21010.
  Ethanol <=> Acetaldehyde. Ethanol + NAD+ <=> Acetaldehyde + NADH + H+ (R00754, EC 1.1.1.1). Catalysed by S-(hydroxymethyl)glutathione dehydrogenase / alcohol dehydrogenase: C1J03_17665.
  (R)-S-Lactoylglutathione => (R)-Lactate. (R)-S-Lactoylglutathione + H2O <=> Glutathione + (R)-Lactate (R01736, EC 3.1.2.6). Catalysed by hydroxyacylglutathione hydrolase: gloB (C1J03_04405).
  (R)-Lactaldehyde <=> Methylglyoxal. (R)-Lactaldehyde + NAD+ <=> Methylglyoxal + NADH + H+ (R02527, EC 1.1.1.79). Catalysed by glyoxylate/hydroxypyruvate reductase: C1J03_20325, C1J03_24260.
  (R)-S-Lactoylglutathione <=> Methylglyoxal. (R)-S-Lactoylglutathione <=> Glutathione + Methylglyoxal (R02530, EC 4.4.1.5). Catalysed by lactoylglutathione lyase: C1J03_16345, C1J03_04265.

Compounds on the reference map, across all species:
Pyruvate; Acetyl-CoA; Acetate; Oxaloacetate; Succinate; Formate; Thiamin diphosphate; Phosphoenolpyruvate; Malonyl-CoA; Acetaldehyde; Fumarate; (S)-Malate; (S)-Lactate; Acetyl phosphate; (R)-Lactate; Acetoacetyl-CoA; (S)-Lactaldehyde; Ethanol; Methylglyoxal; (R)-Lactaldehyde; (R)-2-Hydroxybutane-1,2,4-tricarboxylate; (R)-2-Ethylmalate; alpha-Isopropylmalate; Acetylenedicarboxylate; (R)-S-Lactoylglutathione; 2-Hydroxyethylenedicarboxylate; 2-(alpha-Hydroxyethyl)thiamine diphosphate; Acetyl adenylate; 2-Propylmalate; Enzyme N6-(lipoyl)lysine; Enzyme N6-(dihydrolipoyl)lysine; [Dihydrolipoyllysine-residue acetyltransferase] S-acetyldihydrolipoyllysine

The pathway described above: Pyruvate metabolism - Sulfitobacter sp. SK012
KEGG pathway sulz00620
Class: Metabolism > Carbohydrate metabolism

Modules complete in this genome:
  Phosphate acetyltransferase-acetate kinase pathway, acetyl-CoA => acetate (M00579)
  Pyruvate oxidation, pyruvate => acetyl-CoA (M00307)
  CAM (Crassulacean acid metabolism), light (M00169)

Related pathways:
  Glycolysis / Gluconeogenesis; Citrate cycle (TCA cycle); Fatty acid biosynthesis; Alanine, aspartate and glutamate metabolism; Glycine, serine and threonine metabolism; Valine, leucine and isoleucine biosynthesis; Lysine biosynthesis; Glyoxylate and dicarboxylate metabolism; Propanoate metabolism; Butanoate metabolism; Nicotinate and nicotinamide metabolism
